MapMan bin: Phytohormone action > abscisic acid > transport > abscisic acid transporter (AIT)
Species: Ceratophyllum demersum
Database: MapMan bin assignment (PLAZA 5.0)
Identifier: 11.1.4.1
Parent bin: Phytohormone action > abscisic acid > transport

Genes assigned to this bin (2):
- CDE05G2197
- CDE05G3481
